Ribosome 30S subunit in Thermosulfuriphilus ammonigenes ST65

Genome GCF_011207455.1 (Thermodesulfobacteriota); 21 of 21 orthologous groups present.

- RpsA, Ribosomal protein S1 (COG0539): G4V39_RS10850 (WP_246169686.1, 574 aa)
- RpsB, Ribosomal protein S2 (COG0052): G4V39_RS08065 (WP_166032444.1, 280 aa)
- RpsC, Ribosomal protein S3 (COG0092): G4V39_RS03120 (WP_166031553.1, 218 aa)
- RpsD, Ribosomal protein S4 or related protein (COG0522): G4V39_RS03015 (WP_166031534.1, 210 aa)
- RpsE, Ribosomal protein S5 (COG0098): G4V39_RS03065 (WP_181494217.1, 166 aa)
- RpsF, Ribosomal protein S6 (COG0360): G4V39_RS06970 (WP_166032238.1, 109 aa)
- RpsG, Ribosomal protein S7 (COG0049): G4V39_RS03170 (WP_166031561.1, 157 aa)
- RpsH, Ribosomal protein S8 (COG0096): G4V39_RS03080 (WP_166031545.1, 132 aa)
- RpsI, Ribosomal protein S9 (COG0103): G4V39_RS01870 (WP_166031317.1, 130 aa)
- RpsJ, Ribosomal protein S10 (COG0051): G4V39_RS03155 (WP_166033049.1, 102 aa)
- RpsK, Ribosomal protein S11 (COG0100): G4V39_RS03020 (WP_166031535.1, 126 aa)
- RpsL, Ribosomal protein S12 (COG0048): G4V39_RS03175 (WP_166031562.1, 123 aa)
- RpsM, Ribosomal protein S13 (COG0099): G4V39_RS03025 (WP_166031536.1, 125 aa)
- RpsN, Ribosomal protein S14 (COG0199): G4V39_RS03085 (WP_166031546.1, 61 aa)
- RpsO, Ribosomal protein S15P/S13E (COG0184): G4V39_RS04610 (WP_166031818.1, 89 aa)
- RpsP, Ribosomal protein S16 (COG0228): G4V39_RS09205 (WP_166032652.1, 89 aa)
- RpsQ, Ribosomal protein S17 (COG0186): G4V39_RS03105 (WP_166031550.1, 90 aa)
- RpsR, Ribosomal protein S18 (COG0238): G4V39_RS06975 (WP_166032239.1, 81 aa)
- RpsS, Ribosomal protein S19 (COG0185): G4V39_RS03130 (WP_166031554.1, 94 aa)
- RpsT, Ribosomal protein S20 (COG0268): G4V39_RS01055 (WP_166031168.1, 94 aa)
- RpsU, Ribosomal protein S21 (COG0828): G4V39_RS06820 (WP_166032209.1, 66 aa)
